Sulfur metabolism - Buchnera aphidicola F009 (Myzus persicae)
KEGG pathway bapf00920
Organism: Buchnera aphidicola F009 (Myzus persicae) (Prokaryotes > Bacteria > Enterobacteria > Buchnera)
Projected from a reference pathway through KEGG orthologs, so not all of it need apply to this organism.
Class: Metabolism > Energy metabolism

Sulfur is an essential element for life and the metabolism of organic sulfur compounds plays an important role in the global sulfur cycle. Sulfur occurs in various oxidation states ranging from +6 in sulfate to -2 in sulfide (H2S). Sulfate reduction can occur in both an energy consuming assimilatory pathway and an energy producing dissimilatory pathway. The assimilatory pathway, which is found in a wide range of organisms, produces reduced sulfur compounds for the biosynthesis of S-containing amino acids and does not lead to direct excretion of sulfide. In the dissimilatory pathway, which is restricted to obligatory anaerobic bacterial and archaeal lineages, sulfate (or sulfur) is the terminal electron acceptor of the respiratory chain producing large quantities of inorganic sulfide. Both pathways start from the activation of sulfate by reaction with ATP to form adenylyl sulfate (APS). In the assimilatory pathway APS is converted to 3'-phosphoadenylyl sulfate (PAPS) and then reduced to sulfite, and sulfite is further reduced to sulfide by the assimilatory sulfite reductase. In the dissimilatory pathway APS is directly reduced to sulfite, and sulfite is further reduced to sulfide by the dissimilatory sulfite reductase. The capacity for oxidation of sulfur is quite widespread among bacteria and archaea, comprising phototrophs and chemolithoautotrophs. The SOX (sulfur-oxidation) system is a well-known sulfur oxidation pathway and is found in both photosynthetic and non-photosynthetic sulfur-oxidizing bacteria. Green sulfur bacteria and purple sulfur bacteria carry out anoxygenic photosynthesis with reduced sulfur compounds such as sulfide and elemental sulfur, as well as thiosulfate (in some species with the SOX system), as the electron donor for photoautotrophic growth. In some chemolithoautotrophic sulfur oxidizers (such as Thiobacillus denitrificans), it has been suggested that dissimilatory sulfur reduction enzymes operate in the reverse direction, forming a sulfur oxidation pathway from sulfite to APS and then to sulfate.

Assimilatory sulfate reduction, sulfate => H2S (module M00176, complete in this genome)
Step 1: Sulfate <=> Adenylyl sulfate. ATP + Sulfate <=> Diphosphate + Adenylyl sulfate (R00529, EC 2.7.7.4). Catalysed by sulfate adenylyltransferase subunit 1: cysn (BUMPF009_CDS00176); sulfate adenylyltransferase subunit 2: cysd (BUMPF009_CDS00175).
Step 2: Adenylyl sulfate => 3'-Phosphoadenylyl sulfate. ATP + Adenylyl sulfate <=> ADP + 3'-Phosphoadenylyl sulfate (R00509, EC 2.7.1.25). Catalysed by adenylylsulfate kinase: cysc (BUMPF009_CDS00177).
Step 3: 3'-Phosphoadenylyl sulfate => Sulfite. Thioredoxin + 3'-Phosphoadenylyl sulfate <=> Thioredoxin disulfide + Sulfite + Adenosine 3',5'-bisphosphate (R02021, EC 1.8.4.8). Catalysed by phosphoadenosine phosphosulfate reductase: cysh (BUMPF009_CDS00173).
Step 4: Sulfite <=> Hydrogen sulfide. Hydrogen sulfide + 3 NADP+ + 3 H2O <=> Sulfite + 3 NADPH + 3 H+ (R00858, EC 1.8.1.2). Catalysed by sulfite reductase (NADPH) flavoprotein alpha-component: cysj (BUMPF009_CDS00171); sulfite reductase (NADPH) hemoprotein beta-component: cysi (BUMPF009_CDS00172).

Cysteine biosynthesis, serine => cysteine (module M00021, complete in this genome)
Step 1: L-Serine => O-Acetyl-L-serine. L-Serine + Acetyl-CoA <=> O-Acetyl-L-serine + CoA (R00586, EC 2.3.1.30). Catalysed by serine O-acetyltransferase: cyse (BUMPF009_CDS00536).
Step 2: O-Acetyl-L-serine + Hydrogen sulfide => L-Cysteine. O-Acetyl-L-serine + Hydrogen sulfide <=> L-Cysteine + Acetate (R00897, EC 2.5.1.47). Catalysed by cysteine synthase: cysk (BUMPF009_CDS00524).

Further reactions
- 3'-Phosphoadenylyl sulfate => Adenylyl sulfate. 3'-Phosphoadenylyl sulfate + H2O <=> Adenylyl sulfate + Orthophosphate (R00508, EC 3.1.3.7). Catalysed by 3'(2'), 5'-bisphosphate nucleotidase: cysq (BUMPF009_CDS00044).

Modules complete in this genome
- Cysteine biosynthesis, serine => cysteine (M00021)
- Assimilatory sulfate reduction, sulfate => H2S (M00176)
